# Sulfur relay system - Halorubrum ezzemoulense
KEGG pathway hezz04122
Organism: Halorubrum ezzemoulense (Prokaryotes > Archaea > Methanobacteriota > Halorubrum)
Genes are placed on KEGG's reference pathway by orthology. The organism may not use every step.
Class: Genetic Information Processing > Folding, sorting and degradation

Interactions and regulation (reference wiring, genes placed by orthology)
- EO776_08970 [moaD]/EO776_12035 [moaD] activates EO776_13090 [MOCS2B].

Genes
- EO776_05325: sulfurtransferase [K01011; EC 2.8.1.1, 2.8.1.2]
- EO776_09970: sulfurtransferase [K01011; EC 2.8.1.1, 2.8.1.2]
- EO776_11885: hypothetical protein [K04085; EC 2.8.1.-]
- EO776_00840: hypothetical protein [K04085; EC 2.8.1.-]
- EO776_00860: sulfurtransferase TusA family protein [K04085; EC 2.8.1.-]
- EO776_13090: molybdopterin synthase [K03635; EC 2.8.1.12]
- moaA (EO776_10010): GTP 3',8-cyclase MoaA [K03639; EC 4.1.99.22]
- EO776_08970: MoaD/ThiS family protein [K03636]
- EO776_12035: MoaD/ThiS family protein [K03636]
- moaC (EO776_07770): cyclic pyranopterin monophosphate synthase MoaC [K03637; EC 4.6.1.17]
- EO776_17620: molybdenum cofactor biosynthesis protein MoaB [K03638; EC 2.7.7.75]
- EO776_06400: molybdenum cofactor biosynthesis protein [K03638; EC 2.7.7.75]
- EO776_02675: thiamine biosynthesis protein ThiS [K03154]
